One subsystem of AGORA2 Enterococcus faecalis ERR2221228, a genome-scale metabolic model of Enterococcus faecalis ERR2221228, version 2.01: 10 reactions and 11 genes.

1. acyl-carrier protein synthase, EC 2.7.8.7
   apoprotein + Coenzyme A => acyl carrier protein + proton + adenosine 3,5-bismonophosphate(4-)  (cytosol)
   Genes: ERR2221228.contigs.RAST.CDS.2168
   MetaNetX MNXR81542

2. 3-methyl-2-oxobutanoate hydroxymethyltransferase, EC 2.1.2.11
   3-methyl-2-oxobutanoate + Water + 5,10-Methylenetetrahydrofolate => 2-Dehydropantoate + 5,6,7,8-Tetrahydrofolate  (cytosol)
   Genes: ERR2221228.contigs.RAST.CDS.2183
   MetaNetX MNXR3626

3. 2 dehydropantoate 2 reductase, EC 1.1.1.169
   2-Dehydropantoate + proton + Nicotinamide adenine dinucleotide phosphate - reduced <=> Nicotinamide adenine dinucleotide phosphate + (R)-Pantoate  (cytosol)
   Genes: ERR2221228.contigs.RAST.CDS.2725 or ERR2221228.contigs.RAST.CDS.2636 or ERR2221228.contigs.RAST.CDS.1609
   MetaNetX MNXR1788

4. pantothenate synthase, EC 6.3.2.1
   beta-alanine + ATP + (R)-Pantoate => AMP + proton + (R)-Pantothenate + Diphosphate  (cytosol)
   Genes: ERR2221228.contigs.RAST.CDS.2184
   MetaNetX MNXR4088

5. Pantothenate Kinase, EC 2.7.1.33
   ATP + (R)-Pantothenate => D-4-Phosphopantothenate + ADP + proton  (cytosol)
   Genes: ERR2221228.contigs.RAST.CDS.1862
   Rhea 16376; KEGG R03018; MetaNetX MNXR103050

6. Phosphopantothenate-Cysteine Ligase, EC 6.3.2.-, 6.3.2.5
   D-4-Phosphopantothenate + ATP + L-cysteine => N-((R)-4-Phosphopantothenoyl)-L-cysteine + AMP + proton + Diphosphate  (cytosol)
   Genes: ERR2221228.contigs.RAST.CDS.2337
   Rhea 25159; KEGG R04230; MetaNetX MNXR103120

7. Phosphopantothenoylcysteine Decarboxylase, EC 4.1.1.36
   N-((R)-4-Phosphopantothenoyl)-L-cysteine + proton => Carbon dioxide + Pantetheine 4-phosphate  (cytosol)
   Genes: ERR2221228.contigs.RAST.CDS.2338 and ERR2221228.contigs.RAST.CDS.2337
   Rhea 16796; KEGG R03269; MetaNetX MNXR103098

8. Phosphopantetheine Adenylyltransferase (Ec 2.7.7.3)
   ATP + proton + Pantetheine 4-phosphate => Dephospho-CoA + Diphosphate  (cytosol)
   Genes: ERR2221228.contigs.RAST.CDS.2719
   MetaNetX MNXR4514

9. Dephospho Coenzyme A Kinase, EC 2.7.1.24
   ATP + Dephospho-CoA => ADP + Coenzyme A + proton  (cytosol)
   Genes: ERR2221228.contigs.RAST.CDS.962
   Rhea 18248; KEGG R00130; MetaNetX MNXR97762

10. (R)-4-Phosphopantothenate:L-Cysteine Ligase Ec:6.3.2.5
   D-4-Phosphopantothenate + CTP + L-cysteine => N-((R)-4-Phosphopantothenoyl)-L-cysteine + CMP + proton + Diphosphate  (cytosol)
   Genes: ERR2221228.contigs.RAST.CDS.2337
   MetaNetX MNXR4400

Subsystem: CoA synthesis